Pathway: Tryptophan metabolism - Streptococcus parauberis
KEGG pathway stk00380
Organism: Streptococcus parauberis (Prokaryotes > Bacteria > Bacilli > Streptococcus)
Genes are placed on KEGG's reference pathway by orthology. The organism may not use every step.
Class: Metabolism > Amino acid metabolism

Reactions
* (Indol-3-yl)acetamide => Indole-3-acetate. (Indol-3-yl)acetamide + H2O <=> Indole-3-acetate + Ammonia (R03096, EC 3.5.1.4). Catalysed by amidase: STP_0886.
* 2-Oxoadipate => Glutaryl-CoA. 2-Oxoadipate + CoA + NAD+ <=> Glutaryl-CoA + CO2 + NADH + H+ (R01933, EC 1.2.1.-). Catalysed by dihydrolipoyl dehydrogenase: STP_0765, acoL (STP_0951).
* Glutaryl-CoA => Crotonoyl-CoA. Glutaryl-CoA + Electron-transferring flavoprotein <=> Crotonoyl-CoA + Reduced electron-transferring flavoprotein + CO2 (R02488, EC 1.3.8.6). Catalysed by glutaryl-CoA dehydrogenase: STP_1027, STP_1830.
* Acetoacetyl-CoA => Acetyl-CoA. 2 Acetyl-CoA <=> CoA + Acetoacetyl-CoA (R00238, EC 2.3.1.9). Catalysed by acetyl-CoA C-acetyltransferase: STP_0469, thlA (STP_1829).

Compounds on the reference map, across all species
Acetyl-CoA; L-Tryptophan; Anthranilate; 2-Oxoadipate; L-Kynurenine; Indolepyruvate; Acetoacetyl-CoA; Tryptamine; Indole; Glutaryl-CoA; 3-Hydroxyanthranilate; Indole-3-acetaldehyde; 5-Hydroxy-L-tryptophan; Serotonin; Crotonoyl-CoA; Indole-3-acetate; Indole-3-ethanol; N-Acetylserotonin; 7,8-Dihydroxykynurenate; (S)-3-Hydroxybutanoyl-CoA; 7,8-Dihydro-7,8-dihydroxykynurenate; 4-(2-Aminophenyl)-2,4-dioxobutanoate; Melatonin; 4-Hydroxy-2-quinolinecarboxylic acid; 2-Aminophenol; 2-Aminophenoxazin-3-one; N-Acetylisatin; 2-Aminomuconate; N-Acetylindoxyl; Xanthurenic acid; (Indol-3-yl)acetamide; L-Formylkynurenine; 2,3-Dihydroxyindole; Indole-3-acetaldehyde oxime; 3-Indoleacetonitrile; 3-Hydroxy-L-kynurenine; (Indol-3-yl)glycolaldehyde; gamma-Oxalocrotonate; 2-Formylaminobenzaldehyde; Quinolinate; 2-Aminomuconate semialdehyde; 2-Amino-3-carboxymuconate semialdehyde; 5-Hydroxyindoleacetaldehyde; 5-Hydroxyindoleacetate; 3-Hydroxykynurenamine; 4,8-Dihydroxyquinoline; 5-Hydroxykynurenamine; 4,6-Dihydroxyquinoline; Cinnavalininate; 5-(3'-Carboxy-3'-oxopropenyl)-4,6-dihydroxypicolinate; Formyl-N-acetyl-5-methoxykynurenamine; 6-Hydroxymelatonin; 3-Methylindolepyruvate; 4-(2-Amino-3-hydroxyphenyl)-2,4-dioxobutanoate; 5-Hydroxyindolepyruvate; Formyl-5-hydroxykynurenamine; 5-Hydroxy-N-formylkynurenine; 5-Hydroxykynurenine; 4-(2-Amino-5-hydroxyphenyl)-2,4-dioxobutanoate; Formylanthranilate; 5-(2'-Formylethyl)-4,6-dihydroxypicolinate; 5-(2'-Carboxyethyl)-4,6-dihydroxypicolinate; 5-(3'-Carboxy-3'-oxopropyl)-4,6-dihydroxypicolinate; Indoxyl; 5-Methoxytryptamine; 5-Methoxyindoleacetate; 6-Hydroxykynurenate; 8-Methoxykynurenate; 3-Methoxyanthranilate; 5-Hydroxyindoleacetylglycine; 3-Methyldioxyindole; 2-Formaminobenzoylacetate; Glucobrassicin; N-Methylserotonin; N-Methyltryptamine; Skatole; Picolinic acid; Indolylmethylthiohydroximate; Indolylmethyl-desulfoglucosinolate; S-(Indolylmethylthiohydroximoyl)-L-cysteine; N-Hydroxyl-tryptamine; (R)-(Indol-3-yl)lactate; 2-Oxoindole-3-acetate; Didemethylasterriquinone D

Related pathways
* Glycolysis / Gluconeogenesis; Benzoate degradation; Phenylalanine, tyrosine and tryptophan biosynthesis; Aminobenzoate degradation; Nicotinate and nicotinamide metabolism
